# Mycolic acid biosynthesis - Candidatus Electrothrix aestuarii
KEGG pathway eaj00074
Organism: Candidatus Electrothrix aestuarii (Prokaryotes > Bacteria > Thermodesulfobacteriota > Electrothrix)
Derived from the reference map by orthology, which does not show that the pathway is active here.
Only part of this genome's gene assignments is listed here.
Class: Metabolism > Lipid metabolism

## Reactions
Malonyl-CoA + Acyl-carrier protein => Malonyl-[acyl-carrier protein]. Malonyl-CoA + Acyl-carrier protein <=> CoA + Malonyl-[acyl-carrier protein] (R01626, EC 2.3.1.39). Catalysed by [acyl-carrier-protein] S-malonyltransferase: fabD (Q3M24_12285).
